D-alanine biosynthesis in Cuneatibacter caecimuris

Class: Amino-acid biosynthesis. Proteins placed by automatic annotation (unreviewed entries).

Sub-pathway: D-alanine from L-alanine
Step 1 of 1: alanine racemase (EC 5.1.1.1). Genes: EV209_0324 (A0A4Q7PP09), EV209_0428 (A0A4V2F863)
  L-alanine = D-alanine [RHEA:20249]
